A KEGG organism pathway
Organism: Winmispira thermophila DSM 6192 (Prokaryotes > Bacteria > Spirochaetota > Winmispira)
Genes are placed on KEGG's reference pathway by orthology. The organism may not use every step.

Reaction sequence 1:
Step 1: UDP-glucose => UDP-glucuronate. UDP-glucose + H2O + 2 NAD+ <=> UDP-glucuronate + 2 NADH + 2 H+ (R00286, EC 1.1.1.22). Catalysed by UDPglucose 6-dehydrogenase: ugdH (STHERM_c00110).
Step 2: UDP-glucuronate <=> UDP-D-galacturonate (R01385, EC 5.1.3.6). Catalysed by UDP-glucuronate 4-epimerase: capI (STHERM_c00500).

Further reactions:
  L-Ribulose 5-phosphate <=> D-Xylulose 5-phosphate (R05850, EC 5.1.3.4). Catalysed by L-ribulose-5-phosphate 4-epimerase: STHERM_c20510.

This pathway is Ascorbate and aldarate metabolism - Winmispira thermophila DSM 6192.
KEGG pathway sta00053
Class: Metabolism > Carbohydrate metabolism

Modules complete in this genome:
  UDP-GlcA/GalA biosynthesis, UDP-Glc => UDP-GlcA => UDP-GalA (M00999)
